Glycine, serine and threonine metabolism in unclassified Clostridiales 2 (metagenomic species pangenome msp_1373)
Subsystem of Gut microbiome atlas model msp_1373, a genome-scale metabolic model of unclassified Clostridiales 2 (metagenomic species pangenome msp_1373). It holds 6 reactions.
The model file names no subsystems; reactions are grouped by the subsystem or pathway that their identifiers have in BiGG, VMH, KEGG or MetaCyc, so a group may be only a fragment of its pathway.

1. L-serine ammonia-lyase (rxn00165), EC 4.2.1.13, 4.3.1.15, 4.3.1.17, 4.3.1.19
   L-Serine => NH3 + Pyruvate  (cytosol)

2. ATP:L-aspartate 4-phosphotransferase (rxn00337), EC 2.7.2.4
   ATP + L-Aspartate + H+ <=> ADP + 4-Phospho-L-aspartate  (cytosol)

3. L-Aspartate-4-semialdehyde:NADP+ oxidoreductase (phosphorylating) (rxn01643), EC 1.2.1.11
   NADP + Phosphate + L-Aspartate4-semialdehyde <=> NADPH + 4-Phospho-L-aspartate  (cytosol)

4. Sarcosine:oxygen oxidoreductase (demethylating) (rxn00433), EC 1.5.3.1
   H2O + O2 + Sarcosine => H2O2 + Glycine + Formaldehyde  (cytosol)

5. Glycine:2-oxoglutarate aminotransferase (rxn00275), EC 2.6.1.4
   2-Oxoglutarate + Glycine <=> L-Glutamate + Glyoxalate  (cytosol)

6. L-Cystathionine Lysteine-lyase (deaminating) (rxn00742), EC 4.4.1.1
   H2O + Cystathionine <=> NH3 + L-Cysteine + 2-Oxobutyrate  (cytosol)